Dual specificity mitogen-activated protein kinase kinase 4 (Dual specificity mitogen-activated protein kinase kinase 6, MAP2K6, UniProt Q5E9X2)

Organism: Bos taurus
EC: 2.7.12.2

Reactions it takes part in:
Ras-related C3 botulinum toxin substrate 1 => Dual specificity mitogen-activated protein kinase kinase 4 + Dual specificity mitogen-activated protein kinase kinase 7 + Dual specificity mitogen-activated protein kinase kinase 3 + Dual specificity mitogen-activated protein kinase kinase 6
Dual specificity mitogen-activated protein kinase kinase 4 + Dual specificity mitogen-activated protein kinase kinase 7 => Mitogen-activated protein kinase 8

Regulation:
Mitogen-activated protein kinase kinase kinase 1 without Magnesium activates (+) Dual specificity mitogen-activated protein kinase kinase 4
Dual specificity mitogen-activated protein kinase kinase 4 activates (+) Mitogen-activated protein kinase 8 without Magnesium
TGF-beta-activated kinase 1 and MAP3K7-binding protein 2 activates (+) Dual specificity mitogen-activated protein kinase kinase 4

Function:
Dual specificity protein kinase which acts as an essential component of the MAP kinase signal transduction pathway. With MAP3K3/MKK3, catalyzes the concomitant phosphorylation of a threonine and a tyrosine residue in the MAP kinases p38 MAPK11, MAPK12, MAPK13 and MAPK14 and plays an important role in the regulation of cellular responses to cytokines and all kinds of stresses. Especially, MAP2K3/MKK3 and MAP2K6/MKK6 are both essential for the activation of MAPK11 and MAPK13 induced by environmental stress, whereas MAP2K6/MKK6 is the major MAPK11 activator in response to TNF. MAP2K6/MKK6 also phosphorylates and activates PAK6. The p38 MAP kinase signal transduction pathway leads to direct activation of transcription factors. Nuclear targets of p38 MAP kinase include the transcription factors ATF2 and ELK1. Within the p38 MAPK signal transduction pathway, MAP3K6/MKK6 mediates phosphorylation of STAT4 through MAPK14 activation, and is therefore required for STAT4 activation and STAT4-regulated gene expression in response to IL-12 stimulation. The pathway is also crucial for IL-6-induced SOCS3 expression and down-regulation of IL-6-mediated gene induction; and for IFNG-dependent gene transcription. Has a role in osteoclast differentiation through NF-kappa-B transactivation by TNFSF11, and in endochondral ossification and since SOX9 is another likely downstream target of the p38 MAPK pathway. MAP2K6/MKK6 mediates apoptotic cell death in thymocytes. Acts also as a regulator for melanocytes dendricity, through the modulation of Rho family GTPases (By similarity).